Glycogen metabolism in Puma concolor

Class: Glycan biosynthesis. Proteins placed by automatic annotation (unreviewed entries).

Other members. Genes: PHKB (A0A6P6HLA6), PHKA1 (A0A6P6IPK4), PHKA2 (A0A6P6IQ98)
